L-methionine biosynthesis via salvage pathway in Aspergillus uvarum CBS 121591

Class: Amino-acid biosynthesis. Proteins placed by automatic annotation (unreviewed entries).

Sub-pathway: S-methyl-5-thio-alpha-D-ribose 1-phosphate from S-methyl-5'-thioadenosine (phosphorylase route)
Step 1 of 1: S-methyl-5'-thioadenosine phosphorylase (EC 2.4.2.28). Genes: BO82DRAFT_377826 (A0A319BZY7)
  S-methyl-5'-thioadenosine + phosphate = 5-(methylsulfanyl)-alpha-D-ribose 1-phosphate + adenine [RHEA:11852]

Sub-pathway: L-methionine from S-methyl-5-thio-alpha-D-ribose 1-phosphate
Step 1 of 6: S-methyl-5-thioribose-1-phosphate isomerase (EC 5.3.1.23). Genes: MRI1 (BO82DRAFT_347817, A0A319BRK1)
  5-(methylsulfanyl)-alpha-D-ribose 1-phosphate = 5-(methylsulfanyl)-D-ribulose 1-phosphate [RHEA:19989]
Step 2 of 6: methylthioribulose 1-phosphate dehydratase (EC 4.2.1.109). Genes: MDE1 (BO82DRAFT_352053, A0A319CNC9)
  5-(methylsulfanyl)-D-ribulose 1-phosphate = 5-methylsulfanyl-2,3-dioxopentyl phosphate + H2O [RHEA:15549]
Step 5 of 6: acireductone dioxygenase (Fe(2+)-requiring) (EC 1.13.11.54); acireductone dioxygenase (Ni(2+)-requiring) (EC 1.13.11.53). Genes: ADI1 (BO82DRAFT_383092, A0A319DT17)
  1,2-dihydroxy-5-(methylsulfanyl)pent-1-en-3-one + O2 = 4-methylsulfanyl-2-oxobutanoate + formate + 2 H(+) [RHEA:24504]
  1,2-dihydroxy-5-(methylsulfanyl)pent-1-en-3-one + O2 = 3-(methylsulfanyl)propanoate + CO + formate + 2 H(+) [RHEA:14161]
